A KEGG organism pathway
Organism: Gracilinanus agilis (agile gracile opossum) (Eukaryotes > Animals > Mammals > Didelphimorphia)
Derived from the reference map by orthology, which does not show that the pathway is active here.

## Interactions and regulation (reference wiring, genes placed by orthology)
RET/CCDC6/NCOA4 acts indirectly on KRAS group (KRAS, NRAS, 123251828 [KRAS], 123232515 [NRAS]).
KRAS group activates BRAF.
BRAF activates MAP2K1/MAP2K2 by phosphorylation.
MAP2K1/MAP2K2 activates MAPK3/MAPK1 by phosphorylation.
NTRK1 group (NTRK1, TPM3, TPR, TFG) acts indirectly on KRAS group.
PPARG/PAX8 binds RXRA/RXRB/RXRG.
TP53 has lost its interaction with CDKN1A, GADD45B/GADD45G/GADD45A, BAX, BAK1, DDB2/123253673 [DDB2] and POLK.
CTNNB1 dissociates from CDH1.
CTNNB1 activates TCF7/TCF7L1/TCF7L2.
TCF7/TCF7L1/TCF7L2 induces expression of MYC.

## Genes
CTNNB1 (123250437): catenin beta-1 [K02105]
BAX (123242888): apoptosis regulator BAX isoform X1 [K02159]
TCF7 (123237636): transcription factor 7 [K02620]
NTRK1 (123246086): high affinity nerve growth factor receptor [K03176; EC 2.7.10.1]
POLK (123236709): DNA polymerase kappa [K03511; EC 2.7.7.7]
BRAF (123249501): serine/threonine-protein kinase B-raf isoform X1 [K04365; EC 2.7.11.1]
MAP2K1 (123238040): dual specificity mitogen-activated protein kinase kinase 1 [K04368; EC 2.7.12.2]
MAP2K2 (123243007): dual specificity mitogen-activated protein kinase kinase 2 [K04369; EC 2.7.12.2]
MAPK3 (123230857): mitogen-activated protein kinase 3 [K04371; EC 2.7.11.24]
MAPK1 (123245714): mitogen-activated protein kinase 1 isoform X1 [K04371; EC 2.7.11.24]
MYC (123241543): myc proto-oncogene protein [K04377]
GADD45B (123232226): growth arrest and DNA damage-inducible protein GADD45 beta [K04402]
GADD45G (123251065): growth arrest and DNA damage-inducible protein GADD45 gamma [K04402]
GADD45A (123255768): growth arrest and DNA damage-inducible protein GADD45 alpha isoform X1 [K04402]
TP53 (123244534): cellular tumor antigen p53 [K04451]
TCF7L1 (123233138): transcription factor 7-like 1 [K04490]
TCF7L2 (123238173): transcription factor 7-like 2 isoform X1 [K04491]
RET (123234327): LOW QUALITY PROTEIN: proto-oncogene tyrosine-protein kinase receptor Ret [K05126; EC 2.7.10.1]
CDH1 (123236751): cadherin-1 isoform X1 [K05689]
CDKN1A (123243800): cyclin-dependent kinase inhibitor 1 [K06625]
KRAS (123248684): GTPase KRas isoform X1 [K07827]
123251828: GTPase KRas [K07827]
123232515: GTPase NRas-like [K07828]
NRAS (123247194): GTPase NRas [K07828]
RXRA (123233618): retinoic acid receptor RXR-alpha [K08524]
RXRB (123247996): retinoid X receptor beta [K08525]
RXRG (123244000): retinoid X receptor gamma [K08526]
PPARG (123239366): peroxisome proliferator-activated receptor gamma [K08530]
CCDC6 (123233043): coiled-coil domain-containing protein 6 [K09288]
NCOA4 (123238261): nuclear receptor coactivator 4 [K09289]
TPM3 (123245679): tropomyosin 3 [K09290]
TPR (123246991): nucleoprotein TPR [K09291]
TFG (123242400): protein TFG [K09292]
PAX8 (123236705): paired box protein 8 [K09293]
DDB2 (123253069): DNA damage-binding protein 2 [K10140]
123253673: DNA damage-binding protein 2 [K10140]
BAK1 (123243961): bcl-2 homologous antagonist/killer [K14021]

Name of this pathway: Thyroid cancer - Gracilinanus agilis (agile gracile opossum)
KEGG pathway gas05216
Class: Human Diseases > Cancer: specific types

Thyroid cancer is the most common endocrine malignancy and accounts for the majority of endocrine cancer- related deaths each year. More than 95% of thyroid carcinomas are derived from follicular cells. Their behavior varies from the indolent growing, well-differentiated papillary and follicular carcinomas (PTC and FTC, respectively) to the extremely aggressive undifferentiated carcinoma (UC). Somatic rearrangements of RET and TRK are almost exclusively found in PTC and may be found in early stages. The most distinctive molecular features of FTC are the prominence of aneuploidy and the high prevalence of RAS mutations and PAX8-PPAR{gamma} rearrangements. p53 seems to play a crucial role in the dedifferentiation process of thyroid carcinoma.
